Biotin biosynthesis in Pedobacter ginsenosidimutans

Class: Cofactor biosynthesis. Proteins placed by automatic annotation (unreviewed entries).

Sub-pathway: 7,8-diaminononanoate from 8-amino-7-oxononanoate (SAM route)
Step 1 of 1: adenosylmethionine--8-amino-7-oxononanoate transaminase (EC 2.6.1.62). Genes: bioA (ASU31_22795, A0A0T5VIS8)
  (8S)-8-amino-7-oxononanoate + S-adenosyl-L-methionine = S-adenosyl-4-methylsulfanyl-2-oxobutanoate + (7R,8S)-7,8-diammoniononanoate [RHEA:16861]

Sub-pathway: biotin from 7,8-diaminononanoate
Step 1 of 2: dethiobiotin synthase (EC 6.3.3.3). Genes: bioD (ASU31_14590, A0A0T5VN44)
  (7R,8S)-7,8-diammoniononanoate + CO2 + ATP = (4R,5S)-dethiobiotin + ADP + phosphate + 3 H(+) [RHEA:15805]
  (7R,8S)-8-amino-7-(carboxyamino)nonanoate + ATP = (4R,5S)-dethiobiotin + ADP + phosphate + H(+) [RHEA:63684]
Step 2 of 2: biotin synthase (EC 2.8.1.6). Genes: bioB (ASU31_26650, A0A0T5VGP0)
  (4R,5S)-dethiobiotin + (sulfur carrier)-SH + 2 reduced [2Fe-2S]-[ferredoxin] + 2 S-adenosyl-L-methionine = (sulfur carrier)-H + biotin + 2 5'-deoxyadenosine + 2 L-methionine + 2 oxidized [2Fe-2S]-[ferredoxin] [RHEA:22060]
